MapMan bin: Protein homeostasis > protein quality control > ER Quality Control (ERQC) machinery > calnexin/calreticulin chaperone system > CNX-CRT cycle > membrane-anchored lectin chaperone (CNX)
Species: Manihot esculenta
Database: MapMan bin assignment (MapMan store resource 540)
Identifier: 19.1.1.1.1.1
Parent bin: Protein homeostasis > protein quality control > ER Quality Control (ERQC) machinery > calnexin/calreticulin chaperone system > CNX-CRT cycle

Genes assigned to this bin (2):
- LOC110631396 (calnexin homolog)
- LOC110617417 (calnexin homolog)
